# Protein homeostasis > proteolysis > serine-type peptidase activities > S1-class protease (Deg)

Organism: Oryza alta
Source: MapMan bin assignment (PLAZA 5.0)

Genes assigned to this bin (20):
GWHGAZTO011131 GWHGAZTO015909 GWHGAZTO020396 GWHGAZTO020727 GWHGAZTO029916 GWHGAZTO032730 GWHGAZTO034869 GWHGAZTO035565 GWHGAZTO036242 GWHGAZTO037701 GWHGAZTO062996 GWHGAZTO067729 GWHGAZTO072038 GWHGAZTO072351 GWHGAZTO079609 GWHGAZTO081772 GWHGAZTO083777 GWHGAZTO084478 GWHGAZTO085163 GWHGAZTO086545

Identifier: 19.4.2.3
Parent bin: Protein homeostasis > proteolysis > serine-type peptidase activities
